Mycolic acid biosynthesis - Thermodesulfovibrio obliviosus
KEGG pathway tob00074
Organism: Thermodesulfovibrio obliviosus (Prokaryotes > Bacteria > Nitrospirota > Thermodesulfovibrio)
The steps and any description are KEGG's general ones. This genome's genes are matched to them by orthology.
Only part of this genome's gene assignments is listed here.
Class: Metabolism > Lipid metabolism

Reactions
- Malonyl-CoA + Acyl-carrier protein => Malonyl-[acyl-carrier protein]. Malonyl-CoA + Acyl-carrier protein <=> CoA + Malonyl-[acyl-carrier protein] (R01626, EC 2.3.1.39). Catalysed by [acyl-carrier-protein] S-malonyltransferase: fabD (V4D31_02865).
- Apo-[acyl-carrier protein] => Acyl-carrier protein. CoA + Apo-[acyl-carrier protein] <=> Adenosine 3',5'-bisphosphate + Acyl-carrier protein (R01625, EC 2.7.8.7). Catalysed by holo-[acyl-carrier protein] synthase: acpS (V4D31_07695).
